A KEGG organism pathway
Organism: Microbacterium testaceum (Prokaryotes > Bacteria > Actinomycetota > Microbacterium)
Projected from a reference pathway through KEGG orthologs, so not all of it need apply to this organism.

Reaction sequence 1
(1) L-Glutamate => 4-Aminobutanoate. L-Glutamate <=> 4-Aminobutanoate + CO2 (R00261, EC 4.1.1.15). Catalysed by glutamate decarboxylase: MTES_1922.
(2) 4-Aminobutanoate <=> Succinate semialdehyde. 4-Aminobutanoate + 2-Oxoglutarate <=> Succinate semialdehyde + L-Glutamate (R01648, EC 2.6.1.19). Catalysed by 4-aminobutyrate aminotransferase / (S)-3-amino-2-methylpropionate transaminase / 5-aminovalerate transaminase: gabT (MTES_2457).
(3) Succinate semialdehyde => Succinate. Succinate semialdehyde + NAD+ + H2O <=> Succinate + NADH + H+ (R00713, EC 1.2.1.16). Catalysed by succinate-semialdehyde dehydrogenase / glutarate-semialdehyde dehydrogenase: gabD (MTES_0648), MTES_2461. Alternatively: Succinate semialdehyde + NADP+ + H2O <=> Succinate + NADPH + H+ (R00714, EC 1.2.1.16, 1.2.1.79). Catalysed by succinate-semialdehyde dehydrogenase / glutarate-semialdehyde dehydrogenase: gabD, MTES_2461.

Further reactions
- L-Glutamate <=> Ammonia + 2-Oxoglutarate. L-Glutamate + NADP+ + H2O <=> 2-Oxoglutarate + Ammonia + NADPH + H+ (R00248, EC 1.4.1.13). Catalysed by glutamate synthase (NADPH) large chain: gltB (MTES_3559); glutamate synthase (NADPH) small chain: gltD (MTES_3560).
- L-Glutamine + 2-Oxoglutarate => L-Glutamate. 2 L-Glutamate + NADP+ <=> L-Glutamine + 2-Oxoglutarate + NADPH + H+ (R00114, EC 1.4.1.13). Catalysed by glutamate synthase (NADPH) large chain: gltB; glutamate synthase (NADPH) small chain: gltD.
- L-Glutamate => L-Glutamine. ATP + L-Glutamate + Ammonia <=> ADP + Orthophosphate + L-Glutamine (R00253, EC 6.3.1.2). Catalysed by glutamine synthetase: MTES_1058, glnA (MTES_3446), glnA (MTES_3453).
- L-Glutamine => Ammonia + L-Glutamate. L-Glutamine + H2O <=> L-Glutamate + Ammonia (R00256, EC 3.5.1.2, 6.3.5.5). Catalysed by glutaminase: MTES_3410; carbamoyl-phosphate synthase large subunit: carB (MTES_3540); carbamoyl-phosphate synthase small subunit: carA (MTES_3539); phosphoribosylformylglycinamidine synthase subunit PurQ / glutaminase: purQ (MTES_1228).
- L-Glutamine => Carbamoyl phosphate. 2 ATP + L-Glutamine + HCO3- + H2O <=> 2 ADP + Orthophosphate + L-Glutamate + Carbamoyl phosphate (R00575, EC 6.3.5.5). Catalysed by carbamoyl-phosphate synthase large subunit: carB; carbamoyl-phosphate synthase small subunit: carA.
- L-Glutamine => D-Glucosamine 6-phosphate. L-Glutamine + D-Fructose 6-phosphate <=> L-Glutamate + D-Glucosamine 6-phosphate (R00768, EC 2.6.1.16). Catalysed by glutamine---fructose-6-phosphate transaminase (isomerizing): glmS (MTES_0828).
- L-Glutamine => 5-Phosphoribosylamine. 5-Phosphoribosylamine + Diphosphate + L-Glutamate <=> L-Glutamine + 5-Phospho-alpha-D-ribose 1-diphosphate + H2O (R01072, EC 2.4.2.14). Catalysed by amidophosphoribosyltransferase: purF (MTES_1178).
- (S)-1-Pyrroline-5-carboxylate <=> L-Glutamate. (S)-1-Pyrroline-5-carboxylate + NAD+ + 2 H2O <=> L-Glutamate + NADH + H+ (R00707, EC 1.2.1.88). Catalysed by RHH-type transcriptional regulator, proline utilization regulon repressor / proline dehydrogenase / delta 1-pyrroline-5-carboxylate dehydrogenase: MTES_1951, MTES_2384.
- (S)-1-Pyrroline-5-carboxylate <=> L-Glutamate. (S)-1-Pyrroline-5-carboxylate + NADP+ + 2 H2O <=> L-Glutamate + NADPH + H+ (R00708, EC 1.2.1.88). Catalysed by RHH-type transcriptional regulator, proline utilization regulon repressor / proline dehydrogenase / delta 1-pyrroline-5-carboxylate dehydrogenase: MTES_1951, MTES_2384.
- L-Alanine <=> Pyruvate. L-Alanine + 2-Oxoglutarate <=> Pyruvate + L-Glutamate (R00258, EC 2.6.1.2). Catalysed by alanine-synthesizing transaminase: aspC (MTES_0521).
- Pyruvate => L-Alanine. L-Alanine + NAD+ + H2O <=> Pyruvate + Ammonia + NADH + H+ (R00396, EC 1.4.1.1). Catalysed by alanine dehydrogenase: ald (MTES_2238).
- L-Aspartate <=> Oxaloacetate. L-Aspartate + 2-Oxoglutarate <=> Oxaloacetate + L-Glutamate (R00355, EC 2.6.1.1). Catalysed by aspartate aminotransferase: aspC (MTES_2419).
- L-Aspartate => Oxaloacetate. L-Aspartate + H2O + Oxygen <=> Oxaloacetate + Ammonia + Hydrogen peroxide (R00357, EC 1.4.3.16). Catalysed by L-aspartate oxidase: MTES_3060.
- L-Aspartate => Fumarate. L-Aspartate <=> Fumarate + Ammonia (R00490, EC 4.3.1.1). Catalysed by aspartate ammonia-lyase: aspA (MTES_0351).
- L-Aspartate => N6-(1,2-Dicarboxyethyl)-AMP. GTP + IMP + L-Aspartate <=> GDP + Orthophosphate + N6-(1,2-Dicarboxyethyl)-AMP (R01135, EC 6.3.4.4). Catalysed by adenylosuccinate synthase: MTES_0756, purA (MTES_1447).
- N6-(1,2-Dicarboxyethyl)-AMP => Fumarate. N6-(1,2-Dicarboxyethyl)-AMP <=> Fumarate + AMP (R01083, EC 4.3.2.2). Catalysed by adenylosuccinate lyase: purB (MTES_1657).
- L-Aspartate => N-Carbamoyl-L-aspartate. Carbamoyl phosphate + L-Aspartate <=> Orthophosphate + N-Carbamoyl-L-aspartate (R01397, EC 2.1.3.2). Catalysed by aspartate carbamoyltransferase catalytic subunit: pyrB (MTES_3536).
- L-Aspartate => N-(L-Arginino)succinate. ATP + L-Citrulline + L-Aspartate <=> AMP + Diphosphate + N-(L-Arginino)succinate (R01954, EC 6.3.4.5). Catalysed by argininosuccinate synthase: argG (MTES_1451).
- N-(L-Arginino)succinate => Fumarate. N-(L-Arginino)succinate <=> Fumarate + L-Arginine (R01086, EC 4.3.2.1). Catalysed by argininosuccinate lyase: argH (MTES_0268).

The pathway described above: Alanine, aspartate and glutamate metabolism - Microbacterium testaceum
KEGG pathway mts00250
Class: Metabolism > Amino acid metabolism

Modules complete in this genome
- GABA (gamma-Aminobutyrate) shunt (M00027)
